Pathway: Valine, leucine and isoleucine biosynthesis - Shinella zoogloeoides
KEGG pathway szo00290
Organism: Shinella zoogloeoides (Prokaryotes > Bacteria > Alphaproteobacteria > Shinella)
Projected from a reference pathway through KEGG orthologs, so not all of it need apply to this organism.
Class: Metabolism > Amino acid metabolism

## Valine/isoleucine biosynthesis, pyruvate => valine / 2-oxobutanoate => isoleucine (module M00019, complete in this genome)
1. Pyruvate => (S)-2-Acetolactate. (S)-2-Acetolactate + CO2 <=> 2 Pyruvate (R00226, EC 2.2.1.6). Catalysed by acetolactate synthase I/II/III large subunit: K8M09_01180, K8M09_10130, K8M09_10640, K8M09_12950; acetolactate synthase I/III small subunit: ilvN (K8M09_10125).
2. (S)-2-Acetolactate <=> 3-Hydroxy-3-methyl-2-oxobutanoic acid (R05071, EC 1.1.1.86). Catalysed by ketol-acid reductoisomerase: ilvC (K8M09_10040).
3. 3-Hydroxy-3-methyl-2-oxobutanoic acid <=> (R)-2,3-Dihydroxy-3-methylbutanoate. (R)-2,3-Dihydroxy-3-methylbutanoate + NADP+ <=> 3-Hydroxy-3-methyl-2-oxobutanoic acid + NADPH + H+ (R04440, EC 1.1.1.86). Catalysed by ketol-acid reductoisomerase: ilvC.
* Alternative to steps 2-3: (S)-2-Acetolactate => (R)-2,3-Dihydroxy-3-methylbutanoate. (R)-2,3-Dihydroxy-3-methylbutanoate + NADP+ <=> (S)-2-Acetolactate + NADPH + H+ (R04439, EC 1.1.1.86). Catalysed by ketol-acid reductoisomerase: ilvC.
4. (R)-2,3-Dihydroxy-3-methylbutanoate => 3-Methyl-2-oxobutanoic acid. (R)-2,3-Dihydroxy-3-methylbutanoate <=> 3-Methyl-2-oxobutanoic acid + H2O (R04441, EC 4.2.1.9). Catalysed by dihydroxy-acid dehydratase: ilvD (K8M09_13855).
5. 3-Methyl-2-oxobutanoic acid => L-Valine. L-Valine + 2-Oxoglutarate <=> 3-Methyl-2-oxobutanoic acid + L-Glutamate (R01214, EC 2.6.1.42). Catalysed by branched-chain amino acid aminotransferase: K8M09_04315.
6. New starting compound: 2-Oxobutanoate => (S)-2-Aceto-2-hydroxybutanoate. Pyruvate + 2-Oxobutanoate <=> (S)-2-Aceto-2-hydroxybutanoate + CO2 (R08648, EC 2.2.1.6). Catalysed by acetolactate synthase I/II/III large subunit: K8M09_01180, K8M09_10130, K8M09_10640, K8M09_12950; acetolactate synthase I/III small subunit: ilvN.
7. (S)-2-Aceto-2-hydroxybutanoate <=> (R)-3-Hydroxy-3-methyl-2-oxopentanoate (R05069, EC 1.1.1.86). Catalysed by ketol-acid reductoisomerase: ilvC.
8. (R)-3-Hydroxy-3-methyl-2-oxopentanoate <=> (R)-2,3-Dihydroxy-3-methylpentanoate. (R)-2,3-Dihydroxy-3-methylpentanoate + NADP+ <=> (R)-3-Hydroxy-3-methyl-2-oxopentanoate + NADPH + H+ (R05068, EC 1.1.1.86). Catalysed by ketol-acid reductoisomerase: ilvC.
9. (R)-2,3-Dihydroxy-3-methylpentanoate => (S)-3-Methyl-2-oxopentanoic acid. (R)-2,3-Dihydroxy-3-methylpentanoate <=> (S)-3-Methyl-2-oxopentanoic acid + H2O (R05070, EC 4.2.1.9). Catalysed by dihydroxy-acid dehydratase: ilvD.
10. (S)-3-Methyl-2-oxopentanoic acid => L-Isoleucine. L-Isoleucine + 2-Oxoglutarate <=> (S)-3-Methyl-2-oxopentanoic acid + L-Glutamate (R02199, EC 2.6.1.42). Catalysed by branched-chain amino acid aminotransferase: K8M09_04315.

## Leucine biosynthesis, 2-oxoisovalerate => 2-oxoisocaproate (module M00432, complete in this genome)
1. 3-Methyl-2-oxobutanoic acid + Acetyl-CoA => alpha-Isopropylmalate. alpha-Isopropylmalate + CoA <=> Acetyl-CoA + 3-Methyl-2-oxobutanoic acid + H2O (R01213, EC 2.3.3.13). Catalysed by 2-isopropylmalate synthase: cimA (K8M09_05165), leuA (K8M09_11735).
2. alpha-Isopropylmalate <=> (2R,3S)-3-Isopropylmalate. alpha-Isopropylmalate <=> 2-Isopropylmaleate + H2O (R03968, EC 4.2.1.33). Catalysed by 3-isopropylmalate/(R)-2-methylmalate dehydratase large subunit: leuC (K8M09_16295); 3-isopropylmalate/(R)-2-methylmalate dehydratase small subunit: leuD (K8M09_17150). Then: (2R,3S)-3-Isopropylmalate <=> 2-Isopropylmaleate + H2O (R04001, EC 4.2.1.33). Catalysed by 3-isopropylmalate/(R)-2-methylmalate dehydratase large subunit: leuC; 3-isopropylmalate/(R)-2-methylmalate dehydratase small subunit: leuD.
3. (2R,3S)-3-Isopropylmalate => 4-Methyl-2-oxopentanoate. (2R,3S)-3-Isopropylmalate + NAD+ <=> (2S)-2-Isopropyl-3-oxosuccinate + NADH + H+ (R04426, EC 1.1.1.85). Catalysed by 3-isopropylmalate dehydrogenase: leuB (K8M09_17160). Then: 4-Methyl-2-oxopentanoate + CO2 <=> (2S)-2-Isopropyl-3-oxosuccinate (R01652). Non-enzymatic.

## Isoleucine biosynthesis, pyruvate => 2-oxobutanoate (module M00535, partly present)
1. Pyruvate => (R)-2-Methylmalate. Reaction R07399. No gene is listed for this step.
2. (R)-2-Methylmalate => 2-Methylmaleate. (R)-2-Methylmalate <=> 2-Methylmaleate + H2O (R03896, EC 4.2.1.35). Catalysed by 3-isopropylmalate/(R)-2-methylmalate dehydratase large subunit: leuC; 3-isopropylmalate/(R)-2-methylmalate dehydratase small subunit: leuD.
3. 2-Methylmaleate => D-erythro-3-Methylmalate. 2-Methylmaleate + H2O <=> D-erythro-3-Methylmalate (R03898, EC 4.2.1.35). Catalysed by 3-isopropylmalate/(R)-2-methylmalate dehydratase large subunit: leuC; 3-isopropylmalate/(R)-2-methylmalate dehydratase small subunit: leuD.
4. D-erythro-3-Methylmalate => 2-Oxobutanoate. 2-Oxobutanoate + CO2 + NADH + H+ <=> D-erythro-3-Methylmalate + NAD+ (R00994, EC 1.1.1.85). Catalysed by 3-isopropylmalate dehydrogenase: leuB.

## Further reactions
* L-Threonine => 2-Oxobutanoate. L-Threonine <=> 2-Oxobutanoate + Ammonia (R00996, EC 4.3.1.19). Catalysed by threonine dehydratase: ilvA (K8M09_06945).
* L-Leucine <=> 4-Methyl-2-oxopentanoate. L-Leucine + 2-Oxoglutarate <=> 4-Methyl-2-oxopentanoate + L-Glutamate (R01090, EC 2.6.1.42). Catalysed by branched-chain amino acid aminotransferase: K8M09_04315.

## Compounds on the reference map, across all species
Pyruvate; Acetyl-CoA; 2-Oxobutanoate; L-Leucine; 3-Methyl-2-oxobutanoic acid; L-Valine; L-Threonine; 4-Methyl-2-oxopentanoate; L-Isoleucine; (S)-3-Methyl-2-oxopentanoic acid; 2-Methylmaleate; alpha-Isopropylmalate; (R)-2-Methylmalate; 2-Isopropylmaleate; 3-Hydroxy-3-methyl-2-oxobutanoic acid; (2S)-2-Isopropyl-3-oxosuccinate; (R)-2,3-Dihydroxy-3-methylbutanoate; (2R,3S)-3-Isopropylmalate; (S)-2-Aceto-2-hydroxybutanoate; (R)-2,3-Dihydroxy-3-methylpentanoate; (S)-2-Acetolactate; D-erythro-3-Methylmalate; (R)-3-Hydroxy-3-methyl-2-oxopentanoate

## Modules complete in this genome
* Valine/isoleucine biosynthesis, pyruvate => valine / 2-oxobutanoate => isoleucine (M00019)
* Isoleucine biosynthesis, threonine => 2-oxobutanoate => isoleucine (M00570)
* Leucine biosynthesis, 2-oxoisovalerate => 2-oxoisocaproate (M00432)

## Related pathways
* Glycine, serine and threonine metabolism; Valine, leucine and isoleucine degradation; Pyruvate metabolism
